[NiFe] hydrogenase maturation in Aeribacillus pallidus

Class: Protein modification. Proteins placed by automatic annotation (unreviewed entries).

Member. Genes: AZI98_07290 (A0A165Y3S0)
  C-terminal L-cysteinyl-[HypE protein] + carbamoyl phosphate + ATP + H2O = C-terminal S-carboxamide-L-cysteinyl-[HypE protein] + AMP + phosphate + diphosphate + H(+) [RHEA:55636]
